Acetyl-CoA biosynthesis in Alkalilimnicola ehrlichii MLHE-1

Class: Metabolic intermediate biosynthesis. Proteins placed by automatic annotation (unreviewed entries).

Sub-pathway: acetyl-CoA from acetate
Step 1 of 2: acetate kinase (EC 2.7.2.1). Genes: ackA (Mlg_2377, Q0A620)
  acetate + ATP = acetyl phosphate + ADP [RHEA:11352]
